Aminoacyl-tRNA synthetases in Caproicibacterium amylolyticum LBM18003

Genome GCF_014467055.1 (Clostridia); 22 of 26 orthologous groups present.

- AlaS, Alanyl-tRNA synthetase (COG0013; EC 6.1.1.7): H6X83_RS05770 (WP_212508183.1, 876 aa), H6X83_RS09230 (WP_246419161.1, 388 aa)
- AsnS, Aspartyl/asparaginyl-tRNA synthetase (COG0017; EC 6.1.1.22): H6X83_RS05645 (WP_212508164.1, 464 aa)
- ArgS, Arginyl-tRNA synthetase (COG0018; EC 6.1.1.19): H6X83_RS00990 (WP_212507338.1, 563 aa)
- AspS, Aspartyl-tRNA synthetase (COG0173; EC 6.1.1.12): H6X83_RS00220 (WP_212507197.1, 591 aa), H6X83_RS09450 (WP_212506244.1, 583 aa)
- CysS, Cysteinyl-tRNA synthetase (COG0215; EC 6.1.1.16): H6X83_RS12740 (WP_212506833.1, 473 aa)
- GatA, Asp-tRNAAsn/Glu-tRNAGln amidotransferase A subunit or related amidase (COG0154; EC 6.3.5.7): H6X83_RS09440 (WP_212506242.1, 476 aa)
- GatB, Asp-tRNAAsn/Glu-tRNAGln amidotransferase B subunit (COG0064): H6X83_RS03905 (WP_212507854.1, 471 aa)
- GatC, Asp-tRNAAsn/Glu-tRNAGln amidotransferase C subunit (COG0721): H6X83_RS09445 (WP_212506243.1, 92 aa)
- GRS1, Glycyl-tRNA synthetase (COG0423; EC 6.1.1.14): H6X83_RS04260 (WP_212507920.1, 460 aa)
- HisS, Histidyl-tRNA synthetase (COG0124; EC 6.1.1.21): H6X83_RS00225 (WP_212507198.1, 425 aa)
- IleS, Isoleucyl-tRNA synthetase (COG0060; EC 6.1.1.5): H6X83_RS05570 (WP_212508151.1, 930 aa)
- LeuS, Leucyl-tRNA synthetase (COG0495; EC 6.1.1.4): H6X83_RS07290 (WP_212505849.1, 803 aa)
- LysU, Lysyl-tRNA synthetase (class II) (COG1190; EC 6.1.1.6): H6X83_RS13780 (WP_212507023.1, 499 aa)
- MetG, Methionyl-tRNA synthetase (COG0143; EC 6.1.1.10): H6X83_RS09765 (WP_212506299.1, 650 aa)
- PheS, Phenylalanyl-tRNA synthetase alpha subunit (COG0016; EC 6.1.1.20): H6X83_RS08185 (WP_212508531.1, 339 aa)
- PheT, Phenylalanyl-tRNA synthetase beta subunit (COG0072; EC 6.1.1.20): H6X83_RS08190 (WP_212506011.1, 797 aa)
- ProS, Prolyl-tRNA synthetase (COG0442; EC 6.1.1.15): H6X83_RS01200 (WP_212507375.1, 480 aa)
- SerS, Seryl-tRNA synthetase (COG0172; EC 6.1.1.11): H6X83_RS14450 (WP_212507147.1, 428 aa)
- TrpS, Tryptophanyl-tRNA synthetase (COG0180; EC 6.1.1.2): H6X83_RS01615 (WP_212507453.1, 335 aa)
- TyrS, Tyrosyl-tRNA synthetase (COG0162; EC 6.1.1.1): H6X83_RS03630 (WP_212507800.1, 408 aa)
- ThrS, Threonyl-tRNA synthetase (COG0441; EC 6.1.1.3): H6X83_RS01090 (WP_212507356.1, 636 aa)
- ValS, Valyl-tRNA synthetase (COG0525; EC 6.1.1.9): H6X83_RS10815 (WP_212506491.1, 874 aa)
Not found in this genome: GlyS (COG0751), GlyQ (COG0752), LysS (COG1384), SepRS (COG2024)
